Chloroalkane and chloroalkene degradation in Chlorella ohadii
Subsystem of Chlorella Ohadii GEM (fayazsoleymani/c_ohadii_GEM), a genome-scale metabolic model of Chlorella ohadii. It holds 6 reactions.
The model file names no subsystems; reactions are grouped by the subsystem or pathway that their identifiers have in BiGG, VMH, KEGG or MetaCyc, so a group may be only a fragment of its pathway.

reaction | equation | compartment | EC | gene rule | PMID
R09145_r: R09145 | formate -> TCE epoxide | cytoplasm | - | - | -
R09144 | TCE epoxide -> glyoxylate | cytoplasm | - | - | -
R05842No1: ethylene oxide hydrolase | 1.11923e-05 prot_KAI7845444.1 + pmet_R05842 -> | 0 | - | - | -
R05842No2: ethylene oxide hydrolase | 1.81338e-05 prot_KAI7839809.1 + pmet_R05842 -> | 0 | - | - | -
R05842_bNo1: ethylene oxide hydrolase | 1.05454e-05 prot_KAI7845444.1 [0] + pmet_R05842 [boundary] -> | several | - | - | -
R05842_bNo2: ethylene oxide hydrolase | 1.70857e-05 prot_KAI7839809.1 [0] + pmet_R05842 [boundary] -> | several | - | - | -